Organism: Utricularia gibba
Source: MapMan bin assignment (PLAZA 5.0)

Genes assigned to this bin (1):
- unitig_578.g16335

MapMan bin: Lipid metabolism > lipid degradation > fatty acid degradation > auxiliary degradation activities > dienoyl-CoA reductase
Identifier: 5.7.3.5.3
Parent bin: Lipid metabolism > lipid degradation > fatty acid degradation > auxiliary degradation activities
